# Multi-process regulation > Programmed Cell Death (PCD) system > CPR5-CKI signalling pathway > regulatory nucleoporin (CPR5)

Organism: Panicum hallii
Source: MapMan bin assignment (PLAZA 5.0)

Genes assigned to this bin (2):
- Pahal.1G413600
- Pahal.5G042600

Identifier: 27.2.9.1
Parent bin: Multi-process regulation > Programmed Cell Death (PCD) system > CPR5-CKI signalling pathway
